One subsystem of EMBL GEMs Mitsuaria chitosanitabida NBRC 102408, a genome-scale metabolic model of Mitsuaria chitosanitabida NBRC 102408: 18 reactions and 15 genes.
The model file names no subsystems; reactions are grouped by the subsystem or pathway that their identifiers have in BiGG, VMH, KEGG or MetaCyc, so a group may be only a fragment of its pathway.

reaction | equation | compartment | EC | gene rule | PMID
Adenosylhomocysteinase | S-Adenosyl-L-homocysteine + H2O ⇌ Adenosine + L-Homocysteine | cytosol | 3.3.1.1 | WP_067065320.1 | -
Cystathionine beta synthase | L-Homocysteine + L-Serine → L-Cystathionine + H2O | cytosol | 4.2.1.22 | WP_067066013.1 | -
Cystathionine g lyase | L-Cystathionine + H2O → 2-Oxobutanoate + L-Cysteine + Ammonium | cytosol | 4.4.1.1 | WP_084452629.1 | -
Metb1 | L-Cysteine + O Acetyl L homoserine → Acetate + L-Cystathionine + H+ | cytosol | 2.5.1.48 | WP_084452629.1 | -
Cystathionine b-lyase | L-Cystathionine + H2O → L-Homocysteine + Ammonium + Pyruvate | cytosol | 4.4.1.8 | WP_067067209.1 or WP_084453062.1 | -
Methionine synthase | 5-Methyltetrahydrofolate + L-Homocysteine → H+ + L-Methionine + 5,6,7,8-Tetrahydrofolate | cytosol | 2.1.1.13 | WP_084452770.1 | -
Methionine adenosyltransferase | ATP + H2O + L-Methionine → S-Adenosyl-L-methionine + Phosphate + Diphosphate | cytosol | 2.5.1.6 | WP_067065331.1 | -
Methionine oxidation (spontaneous) | Hydrogen peroxide + L-Methionine → H2O + L-Methionine Sulfoxide | cytosol | - | none (spontaneous) | -
L-methionine-S-oxide reductase | L-Methionine Sulfoxide + Reduced thioredoxin → H2O + L-Methionine + Oxidized thioredoxin | cytosol | 1.8.4.14 | WP_067067421.1 or (WP_067064289.1 and WP_067067421.1) or (WP_067067421.1 and WP_067069025.1) | -
Methionine oxidation 2 (spontaneous) | Hydrogen peroxide + L-Methionine → H2O + L-methionine-R-sulfoxide | cytosol | - | none (spontaneous) | -
L-methionine-R-sulfoxide reductase | L-methionine-R-sulfoxide + Reduced thioredoxin → H2O + L-Methionine + Oxidized thioredoxin | cytosol | 1.8.4.14 | WP_067067421.1 or (WP_067064289.1 and WP_084451718.1) or (WP_067069025.1 and WP_084451718.1) or (WP_084451718.1 and WP_084452521.1) | -
METS | 5-Methyltetrahydrofolate + L-Homocysteine → L-Methionine + 5,6,7,8-Tetrahydrofolate | cytosol | 2.1.1.13 | WP_084452770.1 | -
O-succinylhomoserine lyase (L-cysteine) | L-Cysteine + O-Succinyl-L-homoserine → L-Cystathionine + H+ + Succinate | cytosol | 2.5.1.48 | WP_067067209.1 or WP_084452629.1 | -
Homoserine O trans acetylase | Acetyl-CoA + L-Homoserine ⇌ CoA + O Acetyl L homoserine | cytosol | 2.3.1.31 | WP_067067209.1 or (WP_067069522.1 and WP_067069525.1) | -
O acetylhomoserine  thiol  lyase | Hydrogen sulfide + O Acetyl L homoserine → Acetate + H+ + L-Homocysteine | cytosol | 2.5.1.49 | WP_067061153.1 or WP_067067209.1 or WP_084452629.1 | -
Homoserine O-succinyltransferase | L-Homoserine + Succinyl-CoA → CoA + O-Succinyl-L-homoserine | cytosol | 2.3.1.46 | - | -
O-succinylhomoserine lyase (H2S) | Hydrogen sulfide + O-Succinyl-L-homoserine → H+ + L-Homocysteine + Succinate | cytosol | 2.5.1.48 | WP_067067209.1 or WP_084452629.1 | -
O succinylhomoserine lyase  elimination   reversible | H2O + O-Succinyl-L-homoserine → 2-Oxobutanoate + H+ + Ammonium + Succinate | cytosol | 4.2.99.9 | WP_084452629.1 | -

Subsystem: Methionine Metabolism